Organism: Streptococcus massiliensis. Proteins placed by automatic annotation (unreviewed entries).

Sub-pathway: UDP-alpha-D-glucuronate from UDP-alpha-D-glucose
Step 1 of 1: UDP-glucose 6-dehydrogenase (EC 1.1.1.22). Genes: ugd (NCTC13765_00964, A0A380KZF6)
  UDP-alpha-D-glucose + 2 NAD(+) + H2O = UDP-alpha-D-glucuronate + 2 NADH + 3 H(+) [RHEA:23596]

Pathway: UDP-alpha-D-glucuronate biosynthesis (nucleotide-sugar biosynthesis) in Streptococcus massiliensis.
